Organism: Streptomyces puniciscabiei. Proteins placed by automatic annotation (unreviewed entries).

Sub-pathway: XMP from IMP
Step 1 of 1: IMP dehydrogenase (EC 1.1.1.205). Genes: guaB (FB563_2028, A0A542UDC2)
  IMP + NAD(+) + H2O = XMP + NADH + H(+) [RHEA:11708]

Pathway: XMP biosynthesis via de novo pathway (purine metabolism) in Streptomyces puniciscabiei.
